Glutathione biosynthesis in Kushneria indalinina DSM 14324

Class: Sulfur metabolism. Proteins placed by automatic annotation (unreviewed entries).

Sub-pathway: glutathione from L-cysteine and L-glutamate
Step 1 of 2: glutamate--cysteine ligase (EC 6.3.2.2). Genes: gshA (C8D72_2701, A0A3D9DU64)
  L-cysteine + L-glutamate + ATP = gamma-L-glutamyl-L-cysteine + ADP + phosphate + H(+) [RHEA:13285]
Step 2 of 2: glutathione synthase (EC 6.3.2.3). Genes: gshB (C8D72_3086, A0A3D9DSJ8)
  gamma-L-glutamyl-L-cysteine + glycine + ATP = glutathione + ADP + phosphate + H(+) [RHEA:13557]
